# Streptomycin biosynthesis - Sulfurovum indicum
KEGG pathway sinu00521
Organism: Sulfurovum indicum (Prokaryotes > Bacteria > Campylobacterota > Sulfurovum)
The steps and any description are KEGG's general ones. This genome's genes are matched to them by orthology.
Class: Metabolism > Biosynthesis of other secondary metabolites

Streptomycin is an aminocyclitol-aminoglycoside antibiotic produced by Streptomyces griseus. Streptomycin consists of aminocyclitol (streptidine), 6-deoxyhexose (streptose), and N-methyl-L-glucosamine moieties, which are formed by independent biosynthetic pathways. All of the moieties are derived from D-glucose. The streptidine moiety is synthesized via myo-inositol, which is then oxidized at C-1 and transaminated to give scyllo-inosamine. After phosphorylation, the compound is transamidinated by arginine. The same procedure is repeated at the C-3 position. The streptose moiety is made from D-glucose via a dTDP-glucose pathway. The exact biosynthetic route for the N-methyl-L-glucosamine moiety is unknown, though the biosynthetic gene cluster have been proposed.

dTDP-L-Rha biosynthesis, Glc-1P => dTDP-L-Rha (module M00793, partly present)
(1) D-Glucose 1-phosphate => dTDP-glucose. dTTP + D-Glucose 1-phosphate <=> Diphosphate + dTDP-glucose (R02328, EC 2.7.7.24). Catalysed by glucose-1-phosphate thymidylyltransferase: rfbA (IMZ28_03870).
(2) dTDP-glucose => dTDP-4-oxo-6-deoxy-D-glucose. dTDP-glucose <=> dTDP-4-oxo-6-deoxy-D-glucose + H2O (R06513, EC 4.2.1.46). Catalysed by dTDP-glucose 4,6-dehydratase: rfbB (IMZ28_03875).
(3) dTDP-4-oxo-6-deoxy-D-glucose => dTDP-4-dehydro-beta-L-rhamnose. Reaction R06514. No gene is listed for this step.
(4) dTDP-4-dehydro-beta-L-rhamnose => dTDP-L-rhamnose. dTDP-L-rhamnose + NADP+ <=> dTDP-4-dehydro-beta-L-rhamnose + NADPH + H+ (R02777, EC 1.1.1.133). Catalysed by dTDP-4-dehydrorhamnose reductase: IMZ28_03885.

Further reactions
* D-Glucose 1-phosphate <=> D-Glucose 6-phosphate (R08639, EC 5.4.2.2). Catalysed by phosphomannomutase / phosphoglucomutase: IMZ28_02485, IMZ28_00230.
* 1D-myo-Inositol 3-phosphate => myo-Inositol. 1D-myo-Inositol 3-phosphate + H2O <=> myo-Inositol + Orthophosphate (R01187, EC 3.1.3.25). Catalysed by myo-inositol-1(or 4)-monophosphatase: IMZ28_04230.

Compounds on the reference map, across all species
D-Glucose; D-Glucose 6-phosphate; D-Glucose 1-phosphate; myo-Inositol; Streptomycin; dTDP-4-dehydro-beta-L-rhamnose; 2,4,6/3,5-Pentahydroxycyclohexanone; dTDP-glucose; Streptidine 6-phosphate; Streptomycin 6-phosphate; 1-Amino-1-deoxy-scyllo-inositol; Dihydrostreptomycin 6-phosphate; 1-Amino-1-deoxy-scyllo-inositol 4-phosphate; 1-Guanidino-1-deoxy-scyllo-inositol 4-phosphate; 1D-1-Guanidino-3-amino-1,3-dideoxy-scyllo-inositol; dTDP-L-rhamnose; dTDP-L-dihydrostreptose; 1D-myo-Inositol 3-phosphate; 1-Guanidino-1-deoxy-scyllo-inositol; 1D-1-Guanidino-1-deoxy-3-dehydro-scyllo-inositol; O-(1->4)-alpha-L-Dihydrostreptosyl-streptidine 6-phosphate; NDP-N-methyl-L-glucosamine; N1-Amidinostreptamine 6-phosphate; dTDP-4-oxo-6-deoxy-D-glucose

Related pathways
* Polyketide sugar unit biosynthesis
